mevalonate pathway I

Organism: Vitis vinifera
Source: GrapeCyc enzyme list, placed on PMN pathways by enzyme name (computationally predicted pathway/genome database)

Steps:
1. 2 acetyl-CoA <=> acetoacetyl-CoA + coenzyme A (EC 2.3.1.16, 2.3.1.9; ACETYL-COA-ACETYLTRANSFER-RXN)
   enzyme: acetyl-CoA acetyltransferase, encoded by Vitvi12g02504, Vitvi12g04392, Vitvi18g02378, Vitvi18g04757, Vitvi18g04766, Vitvi10g02269
2. acetoacetyl-CoA + H2O + acetyl-CoA => H+ + coenzyme A + (S)-3-hydroxy-3-methylglutaryl-CoA (EC 2.3.3.10; HYDROXYMETHYLGLUTARYL-COA-SYNTHASE-RXN)
   enzyme: hydroxymethyl glutaryl-CoA synthase, encoded by Vitvi17g00241, Vitvi02g00420, Vitvi14g04271, Vitvi16g00915, Vitvi16g00919, Vitvi16g01809, Vitvi17g04057
3. 2 H+ + 2 NADPH + (S)-3-hydroxy-3-methylglutaryl-CoA <=> 2 NADP+ + coenzyme A + (R)-mevalonate (EC 1.1.1.34; 1.1.1.34-RXN)
   enzyme: hydroxymethylglutaryl-CoA reductase, encoded by Vitvi04g01740, Vitvi03g00262, Vitvi18g00043
4. (R)-mevalonate + ATP <=> H+ + (R)-5-phosphomevalonate + ADP (EC 2.7.1.36; MEVALONATE-KINASE-RXN)
   enzyme: mevalonate kinase, encoded by Vitvi14g00258
5. (R)-5-phosphomevalonate + ATP <=> (R)-mevalonate diphosphate + ADP (EC 2.7.4.2; PHOSPHOMEVALONATE-KINASE-RXN)
   enzyme: phosphomevalonate kinase, encoded by Vitvi02g00831
6. (R)-mevalonate diphosphate + ATP => phosphate + CO2 + 3-methylbut-3-en-1-yl diphosphate + ADP (EC 4.1.1.33; DIPHOSPHOMEVALONTE-DECARBOXYLASE-RXN)
   enzyme: diphosphomevalonate decarboxylase, encoded by Vitvi13g00887
7. 3-methylbut-3-en-1-yl diphosphate <=> prenyl diphosphate (EC 5.3.3.2; IPPISOM-RXN)
   enzyme: isopentenyl-diphosphate Delta-isomerase, encoded by Vitvi09g01262, Vitvi09g04252, Vitvi14g02834, Vitvi11g00636, Vitvi05g01179, Vitvi04g01175, Vitvi14g00987

Genes (26): Vitvi12g02504, Vitvi12g04392, Vitvi18g02378, Vitvi18g04757, Vitvi18g04766, Vitvi10g02269, Vitvi17g00241, Vitvi02g00420, Vitvi14g04271, Vitvi16g00915, Vitvi16g00919, Vitvi16g01809, Vitvi17g04057, Vitvi04g01740, Vitvi03g00262, Vitvi18g00043, Vitvi14g00258, Vitvi02g00831, Vitvi13g00887, Vitvi09g01262, Vitvi09g04252, Vitvi14g02834, Vitvi11g00636, Vitvi05g01179, Vitvi04g01175, Vitvi14g00987

Identifier: PWY-922
Synonyms: isoprenoid pathway; MVA pathway; isopentenyl diphosphate biosynthesis; dimethylallyl diphosphate biosynthesis
Pathway class: Mevalonate Pathways
Part of: superpathway of geranylgeranyldiphosphate biosynthesis I (via mevalonate)
Linked pathways: 3-methylbut-3-en-1-yl diphosphate -> geranyl diphosphate biosynthesis; acetyl-CoA -> pyruvate decarboxylation to acetyl CoA; prenyl diphosphate -> trans, trans-farnesyl diphosphate biosynthesis; (2E,6E)-farnesyl diphosphate -> superpathway of ergosterol biosynthesis I
Evidence in the reference record: computational

Summary (from the reference record of this pathway):
General Information: The biosynthesis of 3-methylbut-3-en-1-yl diphosphate (IPP) occurs via two distinct routes: the mevalonate pathway I (MVA pathway, this pathway) and the methylerythritol phosphate pathway I (MEP pathway). In the former, IPP is synthesized from the condensation of three acetyl-CoA molecules; General background: The biosynthesis of isopentenyl pyrophosphate (IPP) occurs via two distinct routes: the mevalonate pathway (MVA pathway, this pathway) and the methylerythritol phosphate pathway I (MEP pathway) [PMID 10584331]. In the former, IPP is synthesized from the condensation of three acetyl-CoA molecules; in contrast the MEP pathway occurs via the condensation of pyruvate and D-glyceraldehyde 3-phosphate. For many years, the MVA pathway was considered to be the sole source of IPP in all living organisms, however, several inconsistencies led to the discovery of the MEP pathway in bacteria and plants. In the latter the MVA pathway is located in the cytosol whilst the MEP pathway is found in plastids [PMID 12735695]. In eukaryotic cells, the mevalonate pathway leads to phytosterol biosynthesis (plants), superpathway of ergosterol biosynthesis I and dolichols via the formation of farnesyl diphosphate (FPP). IPP from this pathway is also used to synthesize cytosolic geranylgeranyl diphosphate (GGPP) which is used (along with FPP) for the prenylation of proteins. In plants, the mevalonate pathway is also a source of isoprene units for the biosynthesis of a variety of terpenoids (cytokinins, brassinosteroids, sesquiterpenes, polyprenoids). However, the MVA pathway appears not to function independently from the MEP pathway but rather interacts through metabolic cross-talk [PMID 12736259]. About the pathway: This pathway described as mevalonat pathway displays the enzymatic steps that lead to mevalonate and the further conversion towards dimethylallyl pyrophosphate (DMPP) one of the crucial intermediates that give rise to several terpenoid and plant hormone pathways. Most of the enzymes characterized in Arabidopsis thaliana from this pathway have been demonstrated to be fully functional, largely through functional complementation of bacterial and yeast mutant strains. The first enzyme of the pathway, i.e. acetoacetyl (AcAc)-CoA thiolase (AACT; EC 2.3.1.9) that catalyzes the condensation of two acetyl-CoA to form acetoacetyl-CoA has not yet been identified in Arabidopsis. The following enzyme hydroxymethylglutaryl-CoA synthase (HMGS) catalyzes the formation of the thermodynamically favourable aldol condensation of one molecule of AcAc-CoA with acetyl-CoA to form one molecule of S-HMG-CoA [PMID 8566777]. The proposal that the conversion from acetyl-CoA to hydroxymethylglutaryl-CoA comprising two enzymatic steps is carried out by a single enzyme [PMID 1685759] [PMID 8123686] was not confirmed as the yeast mutant deficient in acetoacetyl-CoA thiolase could not be functionally complemented. The isolation and characterization of hydroxymethylglutaryl-CoA synthase from Brassica juncea indicates that those conversions are conducted by two independent proteins [PMID 15233626]. The last enzymatic step to form mevalonate is accomplished by hydroxymethylglutaryl-CoA (HMG-CoA) reductase, which are encoded in Arabidopsis by two genes HMG1 and HMG2 from which HMG1 forms two isoforms, HMGR1S and HMGR1L [PMID 10333388]. The enzyme is located within the Endoplasmatic Reticulum (ER) but has also been found within new and so far unidentified vesicular structures in the cytoplasm and within the vacuole of differentiated cotyledon cells [PMID 15618432]. The remaining steps towards DMPP comprise two phosphorylation steps to convert mevalonate to mevalonate-5-diphosphate [PMID 7958957] [PMID 10794536]. Following the ATP-dependent decarboxylation of mevalonate-5-diphosphate to generate isopentenyl-pyrophosphate (IPP) [PMID 10344201] the final enzyme of the pathway, isopentenyl-diphosphate delta-isomerase encoded by two genes (IPP1, IPP2) forms dimethylallyl pyrophosphate (DMPP) [PMID 9484444].
